MapMan bin: Nucleotide metabolism > deoxynucleotides > biosynthesis > ribonucleoside-diphosphate reductase heterodimer > large subunit
Species: Olea europaea
Database: MapMan bin assignment (PLAZA 5.0)
Identifier: 6.3.1.1.1
Parent bin: Nucleotide metabolism > deoxynucleotides > biosynthesis > ribonucleoside-diphosphate reductase heterodimer

Genes assigned to this bin (2):
- Oeu001985.1
- Oeu015840.1
